# Hippo signaling pathway - fly - Cebus imitator (Panamanian white-faced capuchin)
KEGG pathway cimi04391
Organism: Cebus imitator (Panamanian white-faced capuchin) (Eukaryotes > Animals > Mammals > Primates)
Genes are placed on KEGG's reference pathway by orthology. The organism may not use every step.
Class: Environmental Information Processing > Signal transduction

Interactions and regulation (reference wiring, genes placed by orthology):
FJX1 inhibits DCHS2/DCHS1.
DCHS2/DCHS1 binds FAT4.
108289508 [CSNK1E] activates FAT4 by phosphorylation.
LIX1L activates FAT4.
LLGL1/LLGL2 inhibits PRKCI.
PRKCI indirectly activates RASSF4/RASSF2.
RASSF4/RASSF2 inhibits STK3.
STK3 activates LATS1/LATS2 and MOB1B/MOB1A by phosphorylation.
LATS1/LATS2 inhibits YAP1 by phosphorylation.
ACTG1 group (ACTG1, ACTB, 108290515 [ACTB_G1], 108314985 [ACTB_G1]) indirectly inhibits LATS1/LATS2.
RERE binds FAT4.
FJX1 activates FAT4.
TP63 activates STK3.
MAPK8/MAPK9/MAPK10 indirectly inhibits LATS1/LATS2.
NF2 binds WWC1.
NF2 activates SAV1.
WWC1 activates SAV1.
The complex of YAP1 + TEAD2 group (TEAD2, TEAD3, TEAD1, TEAD4) induces expression of CCNE1/CCNE2/108301073 [CCNE], MYC, WWC1, FJX1, CRB1/CRB2 and WNT1.
CRB1/CRB2 binds CRB1/CRB2.
WTIP/LIMD1/AJUBA inhibits SAV1 and LATS1/LATS2.
LLGL1/LLGL2 indirectly inhibits YAP1.
The complex of TSHZ2/TSHZ3/TSHZ1 + YAP1 induces expression of MYC.

Genes:
WNT1 (108316031): proto-oncogene Wnt-1 [K03209]
PPP2R1A (108286254): serine/threonine-protein phosphatase 2A 65 kDa regulatory subunit A alpha isoform [K03456]
PPP2R1B (108295463): serine/threonine-protein phosphatase 2A 65 kDa regulatory subunit A beta isoform isoform X1 [K03456]
PARD3 (108309185): partitioning defective 3 homolog isoform X1 [K04237]
PPP2R2B (108292377): serine/threonine-protein phosphatase 2A 55 kDa regulatory subunit B beta isoform isoform X1 [K04354]
PPP2R2D (108292565): serine/threonine-protein phosphatase 2A 55 kDa regulatory subunit B delta isoform isoform X1 [K04354]
PPP2R2C (108311624): protein phosphatase 2, regulatory subunit B, gamma isoform X1 [K04354]
PPP2R2A (108312452): serine/threonine-protein phosphatase 2A 55 kDa regulatory subunit B alpha isoform isoform X3 [K04354]
MYC (108283896): myc proto-oncogene protein [K04377]
PPP2CA (108307144): serine/threonine-protein phosphatase 2A catalytic subunit alpha isoform [K04382; EC 3.1.3.16]
PPP2CB (108309569): serine/threonine-protein phosphatase 2A catalytic subunit beta isoform [K04382; EC 3.1.3.16]
STK3 (108286879): serine/threonine kinase 3 [K04412]
MAPK8 (108286678): mitogen-activated protein kinase 8 isoform X1 [K04440; EC 2.7.11.24]
MAPK9 (108295228): mitogen-activated protein kinase 9 isoform X2 [K04440; EC 2.7.11.24]
MAPK10 (108315696): mitogen-activated protein kinase 10 isoform X1 [K04440; EC 2.7.11.24]
SMAD1 (108308725): mothers against decapentaplegic homolog 1 [K04676]
RERE (108282398): arginine-glutamic acid dipeptide repeats protein [K05628]
108290515: actin, muscle [K05692]
ACTG1 (108301684): actin, cytoplasmic 2 [K05692]
ACTB (108308136): actin, cytoplasmic 1 [K05692]
108314985: actin, cytoplasmic 1-like [K05692]
PRKCI (108284994): protein kinase C iota type [K06069; EC 2.7.11.13]
PALS1 (108284057): MAGUK p55 subfamily member 5 isoform X1 [K06091]
PARD6B (108281330): partitioning defective 6 homolog beta [K06093]
PARD6G (108286618): partitioning defective 6 homolog gamma [K06093]
PARD6A (108311808): partitioning defective 6 homolog alpha isoform X3 [K06093]
LLGL1 (108293469): lethal(2) giant larvae protein homolog 1 isoform X1 [K06094]
LLGL2 (108309422): LLGL scribble cell polarity complex component 2 isoform X1 [K06094]
MPDZ (108295202): multiple PDZ domain protein [K06095]
CCNE1 (108283527): G1/S-specific cyclin-E1 isoform X1 [K06626]
108301073: G1/S-specific cyclin-E1-like [K06626]
CCNE2 (108310921): G1/S-specific cyclin-E2 [K06626]
108312755: LOW QUALITY PROTEIN: 14-3-3 protein epsilon-like [K06630]
YWHAE (108313340): 14-3-3 protein epsilon isoform X1 [K06630]
MOB1B (108284747): MOB kinase activator 1 [K06685]
MOB1A (108289295): MOB kinase activator 1 [K06685]
LATS1 (108287382): serine/threonine-protein kinase LATS1 isoform X1 [K08791; EC 2.7.11.1]
LATS2 (108317565): LOW QUALITY PROTEIN: serine/threonine-protein kinase LATS2 [K08791; EC 2.7.11.1]
108289508: casein kinase I isoform X1 [K08960; EC 2.7.11.1]
TSHZ2 (108281341): teashirt [K09236]
TSHZ3 (108283521): teashirt [K09236]
TSHZ1 (108303621): teashirt [K09236]
TEAD2 (108283927): transcriptional enhancer factor [K09448]
TEAD3 (108299762): transcriptional enhancer factor [K09448]
TEAD1 (108302232): transcriptional enhancer factor [K09448]
TEAD4 (108316302): transcriptional enhancer factor [K09448]
RASSF4 (108293216): Ras association domain-containing protein 2/4 [K09851]
RASSF2 (108301003): Ras association domain-containing protein 2/4 [K09851]
TP63 (108318520): tumor protein p63 [K10149]
DLG1 (108300264): disks large homolog 1 isoform X1 [K12076]
SCRIB (108291295): protein scribble homolog isoform X4 [K16175]
108287442: 14-3-3 protein theta-like [K16197]
YWHAQ (108301985): 14-3-3 protein theta [K16197]
108304500: 14-3-3 protein zeta/delta-like [K16197]
YWHAZ (108304636): 14-3-3 protein zeta/delta [K16197]
YWHAB (108313004): 14-3-3 protein beta/alpha [K16197]
DCHS2 (108282784): protocadherin-16/23 [K16507]
DCHS1 (108288318): protocadherin-16/23 [K16507]
FAT4 (108314041): protocadherin Fat 4 [K16669]
LIX1L (108293660): LIX1-like protein [K16673]
FJX1 (108305758): four-jointed box protein 1 [K16674]
ZDHHC18 (108308802): palmitoyltransferase ZDHHC18 isoform X1 [K16675; EC 2.3.1.225]
ZDHHC14 (108311264): palmitoyltransferase ZDHHC14 isoform X2 [K16675; EC 2.3.1.225]
LPP (108318535): lipoma-prefererred partner [K16676]
CRB1 (108287559): protein crumbs [K16681]
CRB2 (108317748): protein crumbs [K16681]
WTIP (108286390): Wilms tumor protein 1-interacting protein [K16682]
LIMD1 (108299607): LIM domain-containing protein 1 [K16682]
AJUBA (108315263): LIM domain-containing protein ajuba [K16682]
NF2 (108283345): merlin isoform X1 [K16684]
WWC1 (108308576): protein KIBRA [K16685]
SAV1 (108287989): scaffold protein salvador [K16686]
YAP1 (108307640): transcriptional coactivator YAP1 [K16687]
DLG5 (108281248): discs large protein 5 [K24050]
